Organism: Marinomonas spartinae. Proteins placed by automatic annotation (unreviewed entries).

Member: enoyl-[acyl-carrier-protein] reductase (NADH) (EC 1.3.1.9); trans-2-enoyl-CoA reductase (NAD(+)) (EC 1.3.1.44). Genes: fabV (MSP8886_02128, A0A1A8TE12)
  a 2,3-saturated acyl-[ACP] + NAD(+) = a (2E)-enoyl-[ACP] + NADH + H(+) [RHEA:10240]
  a 2,3-saturated acyl-CoA + NAD(+) = a (2E)-enoyl-CoA + NADH + H(+) [RHEA:18177]
Member: 3-hydroxyacyl-[acyl-carrier-protein] dehydratase (EC 4.2.1.59). Genes: fabA_1 (MSP8886_00661, A0A1A8T512)
  a (3R)-hydroxyacyl-[ACP] = a (2E)-enoyl-[ACP] + H2O [RHEA:13097]
Member: 3-hydroxyacyl-[acyl-carrier-protein] dehydratase (EC 4.2.1.59); trans-2-decenoyl-[acyl-carrier-protein] isomerase (EC 5.3.3.14). Genes: fabA_2 (MSP8886_03963, A0A1A8TS79)
  a (3R)-hydroxyacyl-[ACP] = a (2E)-enoyl-[ACP] + H2O [RHEA:13097]
  (3R)-hydroxydecanoyl-[ACP] = (2E)-decenoyl-[ACP] + H2O [RHEA:41860]
  (2E)-decenoyl-[ACP] = (3Z)-decenoyl-[ACP] [RHEA:23568]
Member: 3-oxoacyl-[acyl-carrier-protein] reductase (EC 1.1.1.100). Genes: fabG_8 (MSP8886_03025, A0A1A8TKB9)
  a (3R)-hydroxyacyl-[ACP] + NADP(+) = a 3-oxoacyl-[ACP] + NADPH + H(+) [RHEA:17397]
Member: beta-ketoacyl-[acyl-carrier-protein] synthase I (EC 2.3.1.41). Genes: fabB (MSP8886_03964, A0A1A8TU57)
  a fatty acyl-[ACP] + malonyl-[ACP] + H(+) = a 3-oxoacyl-[ACP] + holo-[ACP] + CO2 [RHEA:22836]
  (3Z)-decenoyl-[ACP] + malonyl-[ACP] + H(+) = 3-oxo-(5Z)-dodecenoyl-[ACP] + holo-[ACP] + CO2 [RHEA:54940]
Member: beta-ketoacyl-[acyl-carrier-protein] synthase I (EC 2.3.1.41); beta-ketoacyl-[acyl-carrier-protein] synthase II (EC 2.3.1.179). Genes: fabF_1 (MSP8886_00219, A0A1A8T0A3), fabF_3 (MSP8886_03023, A0A1A8TL14)
  a fatty acyl-[ACP] + malonyl-[ACP] + H(+) = a 3-oxoacyl-[ACP] + holo-[ACP] + CO2 [RHEA:22836]
  (9Z)-hexadecenoyl-[ACP] + malonyl-[ACP] + H(+) = 3-oxo-(11Z)-octadecenoyl-[ACP] + holo-[ACP] + CO2 [RHEA:55040]
Other members. Genes: accB_1 (MSP8886_00366, A0A1A8T3S3), accB_2 (MSP8886_01960, A0A1A8TEM8), acpP (MSP8886_03024, A0A1A8TMZ7), ppsE (MSP8886_03188, A0A1A8TP92)

Pathway: fatty acid biosynthesis (lipid metabolism) in Marinomonas spartinae.
